Pinene, camphor and geraniol degradation - Azoarcus sp. DD4
KEGG pathway azr00907
Organism: Azoarcus sp. DD4 (Prokaryotes > Bacteria > Betaproteobacteria > Azoarcus)
Projected from a reference pathway through KEGG orthologs, so not all of it need apply to this organism.
Class: Metabolism > Metabolism of terpenoids and polyketides

[Reactions]
3-Hydroxy-3-(4-methylpent-3-en-1-yl)glutaryl-CoA => 7-Methyl-3-oxo-6-octenoyl-CoA. 3-Hydroxy-3-(4-methylpent-3-en-1-yl)glutaryl-CoA <=> 7-Methyl-3-oxo-6-octenoyl-CoA + Acetate (R08090, EC 4.1.3.4). Catalysed by hydroxymethylglutaryl-CoA lyase: CJ010_18950.
7-Methyl-3-oxo-6-octenoyl-CoA => 5-Methylhex-4-enoyl-CoA. 7-Methyl-3-oxo-6-octenoyl-CoA + CoA <=> 5-Methylhex-4-enoyl-CoA + Acetyl-CoA (R08091, EC 2.3.1.16). Catalysed by acetyl-CoA acyltransferase: CJ010_03215.
(2E)-5-Methylhexa-2,4-dienoyl-CoA => 3-Hydroxy-5-methylhex-4-enoyl-CoA. (2E)-5-Methylhexa-2,4-dienoyl-CoA + H2O <=> 3-Hydroxy-5-methylhex-4-enoyl-CoA (R08093, EC 4.2.1.17). Catalysed by enoyl-CoA hydratase: CJ010_12605, CJ010_04850; 3-hydroxyacyl-CoA dehydrogenase / enoyl-CoA hydratase / 3-hydroxybutyryl-CoA epimerase: CJ010_03195.
3-Hydroxy-5-methylhex-4-enoyl-CoA => 5-Methyl-3-oxo-4-hexenoyl-CoA. 3-Hydroxy-5-methylhex-4-enoyl-CoA + NAD+ <=> 5-Methyl-3-oxo-4-hexenoyl-CoA + NADH + H+ (R08094, EC 1.1.1.35). Catalysed by 3-hydroxyacyl-CoA dehydrogenase / enoyl-CoA hydratase / 3-hydroxybutyryl-CoA epimerase: CJ010_03195.
5-Methyl-3-oxo-4-hexenoyl-CoA => 3-Methylcrotonyl-CoA. 5-Methyl-3-oxo-4-hexenoyl-CoA + CoA <=> 3-Methylcrotonyl-CoA + Acetyl-CoA (R08095, EC 2.3.1.16). Catalysed by acetyl-CoA acyltransferase: CJ010_03215.
cis-2-Methyl-5-isopropylhexa-2,5-dienoyl-CoA => 3-Hydroxy-2,6-dimethyl-5-methylene-heptanoyl-CoA. cis-2-Methyl-5-isopropylhexa-2,5-dienoyl-CoA + H2O <=> 3-Hydroxy-2,6-dimethyl-5-methylene-heptanoyl-CoA (R06411, EC 4.2.1.17). Catalysed by enoyl-CoA hydratase: CJ010_12605, CJ010_04850; 3-hydroxyacyl-CoA dehydrogenase / enoyl-CoA hydratase / 3-hydroxybutyryl-CoA epimerase: CJ010_03195.
trans-2-Methyl-5-isopropylhexa-2,5-dienoyl-CoA => 3-Hydroxy-2,6-dimethyl-5-methylene-heptanoyl-CoA. trans-2-Methyl-5-isopropylhexa-2,5-dienoyl-CoA + H2O <=> 3-Hydroxy-2,6-dimethyl-5-methylene-heptanoyl-CoA (R06412, EC 4.2.1.17). Catalysed by enoyl-CoA hydratase: CJ010_12605, CJ010_04850; 3-hydroxyacyl-CoA dehydrogenase / enoyl-CoA hydratase / 3-hydroxybutyryl-CoA epimerase: CJ010_03195.
